A KEGG organism pathway
Organism: Actinoalloteichus fjordicus (Prokaryotes > Bacteria > Actinomycetota > Actinoalloteichus)
Genes are placed on KEGG's reference pathway by orthology. The organism may not use every step.

Interactions and regulation (reference wiring, genes placed by orthology):
  Key: -> activation, -| inhibition, => induced expression, =| repressed expression, --- binding, -+- dissociation, ..> indirect effect, -/- lost interaction, ... state change.
  UA74_30140 [ptsI] -> UA74_12090 [ptsH]/UA74_16675 [ptsH] (phosphorylation)
  UA74_12090 [ptsH]/UA74_16675 [ptsH] -> UA74_12110 [crr]; UA74_12095 [nagE] (phosphorylation)
  UA74_12110 [crr] is linked to D-Glucose 6-phosphate (relation type not given)
  UA74_12095 [nagE] is linked to N-Acetyl-D-glucosamine 6-phosphate (relation type not given)
  UA74_12110 [crr] is linked to Maltose 6'-phosphate/D-Glucose 6-phosphate (relation type not given)
  UA74_12110 [crr] is linked to Arbutin 6-phosphate/Salicin 6-phosphate/6-Phospho-beta-D-glucosyl-(1,4)-D-glucose (relation type not given)
  UA74_12110 [crr] is linked to N-Acetylmuramic acid 6-phosphate (relation type not given)
  UA74_12110 [crr] is linked to alpha,alpha'-Trehalose 6-phosphate (relation type not given)
  UA74_12090 [ptsH]/UA74_16675 [ptsH] -> UA74_16680 [fruA]/UA74_16685 [fruB] (phosphorylation)
  D-Glucose is linked to UA74_12110 [crr] (relation type not given)
  UA74_16690 [fruK]/UA74_23485 [fruK] is linked to beta-D-Fructose 1,6-bisphosphate (relation type not given)
  N-Acetyl-D-glucosamine is linked to UA74_12095 [nagE] (relation type not given)
  Maltose/D-Glucose is linked to UA74_12110 [crr] (relation type not given)
  Arbutin/Salicin/Cellobiose is linked to UA74_12110 [crr] (relation type not given)
  alpha,alpha-Trehalose is linked to UA74_12110 [crr] (relation type not given)
  N-Acetylmuramate is linked to UA74_12110 [crr] (relation type not given)

Genes:
  UA74_30140: phosphoenolpyruvate-protein kinase (PTS system EI component) [K08483; EC 2.7.3.9]
  UA74_12090: phosphotransferase system HPr (HPr) family protein [K02784]
  UA74_16675: phosphotransferase system HPr (HPr) family protein [K02784]
  UA74_12110: PTS system, glucose subfamily, IIA component [K02777; EC 2.7.1.-]
  UA74_12095: PTS system, N-acetylglucosamine-specific IIBC subunit [K02804; EC 2.7.1.193]
  UA74_16680: phosphotransferase system, fructose IIC component [K02770; EC 2.7.1.202]
  UA74_16685: PTS IIA-like nitrogen-regulatory protein PtsN [K02768; EC 2.7.1.202]
  UA74_16690: 1-phosphofructokinase [K00882; EC 2.7.1.56]
  UA74_23485: fructose-1-phosphate kinase/fructose-6-phosphate kinase [K00882; EC 2.7.1.56]

This pathway is Phosphotransferase system (PTS) - Actinoalloteichus fjordicus.
KEGG pathway acad02060
Class: Environmental Information Processing > Membrane transport
